# Protein modification > lipidation > glycophosphatidylinositol (GPI) anchor addition > GPI pre-assembly > phosphoethanolamine transferase-II (PIG-F)

Organism: Allium sativum
Source: MapMan bin assignment (PLAZA 5.0)

Genes assigned to this bin (1):
- Asa2G03209

Identifier: 18.3.4.1.7
Parent bin: Protein modification > lipidation > glycophosphatidylinositol (GPI) anchor addition > GPI pre-assembly
